L-histidine degradation into L-glutamate in Macrococcus lamae

Class: Amino-acid degradation. Proteins placed by automatic annotation (unreviewed entries).

Sub-pathway: N-formimidoyl-L-glutamate from L-histidine
Step 1 of 3: histidine ammonia-lyase (EC 4.3.1.3). Genes: hutH (ERX29_05945, A0A4R6BUA8)
  L-histidine = trans-urocanate + NH4(+) [RHEA:21232]
Step 2 of 3: urocanate hydratase (EC 4.2.1.49). Genes: hutU (ERX29_08100, A0A4R6BTQ6)
  4-imidazolone-5-propanoate = trans-urocanate + H2O [RHEA:13101]
Step 3 of 3: imidazolonepropionase (EC 3.5.2.7). Genes: hutI (ERX29_08095, A0A4R6BT56)
  4-imidazolone-5-propanoate + H2O = N-formimidoyl-L-glutamate [RHEA:23660]

Sub-pathway: L-glutamate from N-formimidoyl-L-glutamate (hydrolase route)
Step 1 of 1: formimidoylglutamase (EC 3.5.3.8). Genes: hutG (ERX29_08110, A0A4R6BTE7)
  N-formimidoyl-L-glutamate + H2O = formamide + L-glutamate [RHEA:22492]
